MapMan bin: Phytohormone action > signalling peptides > CRP (cysteine-rich-peptide) category > STIG1-peptide activity
Species: Allium sativum
Database: MapMan bin assignment (PLAZA 5.0)
Identifier: 11.10.2.2
Parent bin: Phytohormone action > signalling peptides > CRP (cysteine-rich-peptide) category
Child terms with annotated genes: Phytohormone action > signalling peptides > CRP (cysteine-rich-peptide) category > STIG1-peptide activity > STIG1/GRI-precursor polypeptide (21)

Phytohormone action > signalling peptides > CRP (cysteine-rich-peptide) category > STIG1-peptide activity > STIG1/GRI-precursor polypeptide (21):
- Asa0G00100
- Asa1G00546
- Asa1G00547
- Asa1G00550
- Asa1G04414
- Asa2G07521
- Asa4G00390
- Asa4G00398
- Asa7G01166
- Asa7G01167
- Asa7G01168
- Asa7G01263
- Asa7G01268
- Asa7G01269
- Asa8G00836
- Asa8G00837
- Asa8G00839
- Asa8G00840
- Asa8G00841
- Asa8G02746
- Asa8G02764
